A KEGG organism pathway
Organism: Saxibacter everestensis (Prokaryotes > Bacteria > Actinomycetota > Saxibacter)
Projected from a reference pathway through KEGG orthologs, so not all of it need apply to this organism.

Interactions and regulation (reference wiring, genes placed by orthology):
- Key: -> activation, -| inhibition, => induced expression, =| repressed expression, --- binding, -+- dissociation, ..> indirect effect, -/- lost interaction, ... state change.
- Orthophosphate is linked to the complex of pstB + pstA + pstC + pstS (relation type not given)
- Orthophosphoric monoester is linked to the complex of phnC + phnE + LWF01_09330 [phnD] (relation type not given)
- Teichoic acid is linked to the complex of LWF01_00490 [tagH] + LWF01_00485 [tagG] (relation type not given)
- 4-Amino-5-hydroxymethyl-2-methylpyrimidine/N-Formyl-4-amino-5-aminomethyl-2-methylpyrimidine is linked to LWF01_05645 [thiY] (relation type not given)
- Hemine is linked to the complex of LWF01_14050 [hrtA] + LWF01_14045 [hrtB] (relation type not given)
- Spermidine/Putrescine is linked to the complex of LWF01_09105 [potA]/LWF01_18335 [potA] + LWF01_09095 [potB]/LWF01_18340 [potB] + LWF01_09090 [potC]/LWF01_18345 [potC] + LWF01_18325 [potD]/LWF01_18330 [potD] (relation type not given)
- Fe3+ is linked to the complex of LWF01_15450 [afuC] + LWF01_15445 [afuB] + LWF01_15440 [afuA] (relation type not given)
- Molybdate is linked to the complex of LWF01_18135 [modC] + LWF01_18140 [modB] + modA (relation type not given)
- L-Glutamate is linked to the complex of LWF01_04115 [gluA] + LWF01_04130 [gluD] + LWF01_04125 [gluC] + LWF01_04120 [gluB] (relation type not given)
- Putrescine is linked to LWF01_09100 [potF] (relation type not given)
- Maltose/Maltodextrin is linked to ugpC (relation type not given)
- Betaine/Choline/L-Proline is linked to the complex of LWF01_06470 [opuA]/LWF01_15825 [opuA]/LWF01_18520 [opuA] + LWF01_06465 [opuBD] group (LWF01_06465 [opuBD], LWF01_06475 [opuBD], LWF01_15815 [opuBD], LWF01_15820 [opuBD], LWF01_18525 [opuBD], LWF01_18530 [opuBD]) + LWF01_06460 [opuC]/LWF01_15830 [opuC]/LWF01_18535 [opuC] (relation type not given)
- Galactose oligosaccharide/Cyclomaltodextrin/Maltodextrin is linked to ugpC (relation type not given)
- L-Valine/L-Leucine/L-Isoleucine is linked to the complex of LWF01_04195 [livF] group (LWF01_04195 [livF], LWF01_08380 [livF], LWF01_08425 [livF], LWF01_16000 [livF]) + LWF01_04200 [livG] group (LWF01_04200 [livG], LWF01_08385 [livG], LWF01_08420 [livG], LWF01_16005 [livG]) + LWF01_08390 [livM]/LWF01_08415 [livM]/LWF01_16010 [livM] + LWF01_04205 [livH] group (LWF01_04205 [livH], LWF01_08395 [livH], LWF01_08410 [livH], LWF01_16015 [livH]) + LWF01_04210 [livK] group (LWF01_04210 [livK], LWF01_08400 [livK], LWF01_08405 [livK], LWF01_16020 [livK]) (relation type not given)
- Melibiose/Raffinose/Isomaltotriose is linked to the complex of ugpC + LWF01_00995 [msmG]/LWF01_15325 [msmG] + LWF01_01000 [msmF]/LWF01_15320 [msmF] + LWF01_01005 [msmE]/LWF01_15315 [msmE] (relation type not given)
- Mannitol/D-Sorbitol is linked to the complex of ugpC + LWF01_07200 [smoG] (relation type not given)
- D-Methionine is linked to the complex of LWF01_13625 [metN] + LWF01_13620 [metI] + LWF01_13615 [metQ] (relation type not given)
- Sucrose/Maltose/alpha,alpha-Trehalose is linked to the complex of LWF01_03340 [aglE] + ugpC + LWF01_03350 [aglG] + LWF01_03345 [aglF] (relation type not given)
- Oligopeptide is linked to LWF01_10515 [oppF] (relation type not given)
- alpha,alpha-Trehalose/Maltose is linked to the complex of LWF01_12360 [thuG] + LWF01_12365 [thuF] + LWF01_12370 [thuE] (relation type not given)
- N-Acetyl-D-glucosamine is linked to the complex of LWF01_00770 [ngcG] + LWF01_00765 [ngcF] + ngcE (relation type not given)
- Glutathione is linked to the complex of LWF01_11685 [gsiA] + LWF01_10520 [gsiD] + LWF01_10525 [gsiC] + LWF01_10530 [gsiB] (relation type not given)
- Cellobiose is linked to ugpC (relation type not given)
- alpha-1,5-L-Arabinobiose/alpha-1,5-L-Arabinotriose/alpha-1,5-L-Arabinotetraose is linked to ugpC (relation type not given)
- Chitobiose is linked to ugpC (relation type not given)
- Coelichelin/Fe-enterobactin is linked to the complex of LWF01_08775 [fagD]/LWF01_09190 [fagD] + LWF01_11450 [fepD] + LWF01_11460 [fepC] + LWF01_11455 [fepG] (relation type not given)
- D-Glucose/D-Mannose is linked to ugpC (relation type not given)
- Adenosine/Inosine/Uridine is linked to the complex of LWF01_12045 [bmpA]/LWF01_17270 [bmpA] + LWF01_12030 [nupC]/LWF01_17285 [nupC] + LWF01_12040 [nupA]/LWF01_17275 [nupA] + LWF01_12035 [nupB]/LWF01_17280 [nupB] (relation type not given)
- AI-2/D-Ribose/D-Xylose is linked to the complex of LWF01_00140 [rbsC] + LWF01_00145 [rbsB] (relation type not given)
- Biotin is linked to the complex of LWF01_03630 [bioN] + LWF01_03625 [bioM] + LWF01_03620 [bioY] (relation type not given)
- D-Fructose is linked to the complex of LWF01_14735 [frcA] + LWF01_14740 [frcC] + LWF01_14745 [frcB] (relation type not given)
- D-Rhamnose is linked to LWF01_00160 [rhaT] (relation type not given)
- Biotin is linked to the complex of LWF01_18570 [ecfT] + LWF01_03620 [bioY] (relation type not given)

Genes:
- LWF01_05645: ABC transporter substrate-binding protein [K15598]
- modA (LWF01_18145): (GenBank) molybdate ABC transporter substrate-binding protein [K02020]
- LWF01_18140: ABC transporter permease [K02018]
- LWF01_18135: ABC transporter ATP-binding protein [K02017; EC 7.3.2.5]
- LWF01_15440: extracellular solute-binding protein [K02012]
- LWF01_15445: iron ABC transporter permease [K02011]
- LWF01_15450: ABC transporter ATP-binding protein [K02010; EC 7.2.2.7]
- LWF01_18325: spermidine/putrescine ABC transporter substrate-binding protein [K11069]
- LWF01_18330: spermidine/putrescine ABC transporter substrate-binding protein [K11069]
- LWF01_09090: ABC transporter permease [K11070]
- LWF01_18345: ABC transporter permease [K11070]
- LWF01_09095: ABC transporter permease [K11071]
- LWF01_18340: ABC transporter permease [K11071]
- LWF01_09105: ABC transporter ATP-binding protein [K11072; EC 7.6.2.11]
- LWF01_18335: ABC transporter ATP-binding protein [K11072; EC 7.6.2.11]
- LWF01_09100: spermidine/putrescine ABC transporter substrate-binding protein [K11073]
- LWF01_06460: glycine betaine ABC transporter substrate-binding protein [K05845]
- LWF01_15830: glycine betaine ABC transporter substrate-binding protein [K05845]
- LWF01_18535: ABC transporter substrate-binding protein [K05845]
- LWF01_06465: ABC transporter permease [K05846]
- LWF01_06475: ABC transporter permease [K05846]
- LWF01_15815: ABC transporter permease [K05846]
- LWF01_15820: ABC transporter permease [K05846]
- LWF01_18525: ABC transporter permease subunit [K05846]
- LWF01_18530: ABC transporter permease [K05846]
- LWF01_06470: ATP-binding cassette domain-containing protein [K05847; EC 7.6.2.9]
- LWF01_15825: ABC transporter ATP-binding protein [K05847; EC 7.6.2.9]
- LWF01_18520: ATP-binding cassette domain-containing protein [K05847; EC 7.6.2.9]
- ugpC (LWF01_02015): (GenBank) sn-glycerol-3-phosphate ABC transporter ATP-binding protein UgpC [K10112; EC 7.5.2.-]
- ugpC (LWF01_12355): (GenBank) sn-glycerol-3-phosphate ABC transporter ATP-binding protein UgpC [K10112; EC 7.5.2.-]
- LWF01_01005: ABC transporter substrate-binding protein [K10117]
- LWF01_15315: extracellular solute-binding protein [K10117]
- LWF01_01000: sugar ABC transporter permease [K10118]
- LWF01_15320: sugar ABC transporter permease [K10118]
- LWF01_00995: carbohydrate ABC transporter permease [K10119]
- LWF01_15325: carbohydrate ABC transporter permease [K10119]
- LWF01_07200: carbohydrate ABC transporter permease [K10229]
- LWF01_03340: hypothetical protein [K10232]
- LWF01_03345: sugar ABC transporter permease [K10233]
- LWF01_03350: carbohydrate ABC transporter permease [K10234]
- LWF01_12370: extracellular solute-binding protein [K10236]
- LWF01_12365: sugar ABC transporter permease [K10237]
- LWF01_12360: carbohydrate ABC transporter permease [K10238]
- ngcE (LWF01_00760): (GenBank) N-acetylglucosamine/diacetylchitobiose ABC transporter substrate-binding protein [K10200]
- LWF01_00765: sugar ABC transporter permease [K10201]
- LWF01_00770: carbohydrate ABC transporter permease [K10202]
- chvE (LWF01_03860): (GenBank) sugar ABC transporter substrate-binding protein [K10546]
- gguB (LWF01_03870): (GenBank) sugar ABC transporter permease [K10547]
- gguA (LWF01_03865): (GenBank) sugar ABC transporter ATP-binding protein [K10548; EC 7.5.2.-]
- LWF01_12045: BMP family ABC transporter substrate-binding protein [K07335]
- LWF01_17270: BMP family ABC transporter substrate-binding protein [K07335]
- LWF01_12035: ABC transporter permease [K23535]
- LWF01_17280: ABC transporter permease [K23535]
- LWF01_12030: ABC transporter permease [K23536]
- LWF01_17285: ABC transporter permease [K23536]
- LWF01_12040: ABC transporter ATP-binding protein [K23537]
- LWF01_17275: ABC transporter ATP-binding protein [K23537]
- LWF01_00145: sugar ABC transporter substrate-binding protein [K10439]
- LWF01_00140: ABC transporter permease [K10440]
- LWF01_14745: substrate-binding domain-containing protein [K10552]
- LWF01_14740: ABC transporter permease [K10553]
- LWF01_14735: ATP-binding cassette domain-containing protein [K10554]
- LWF01_00160: sugar ABC transporter ATP-binding protein [K10562; EC 7.5.2.-]
- pstS (LWF01_01670): (GenBank) phosphate ABC transporter substrate-binding protein PstS [K02040]
- pstC (LWF01_01665): (GenBank) phosphate ABC transporter permease subunit PstC [K02037]
- pstA (LWF01_01660): (GenBank) phosphate ABC transporter permease PstA [K02038]
- pstB (LWF01_01655): (GenBank) phosphate ABC transporter ATP-binding protein PstB [K02036; EC 7.3.2.1]
- LWF01_09330: phosphate/phosphite/phosphonate ABC transporter substrate-binding protein [K02044]
- phnE (LWF01_09340): (GenBank) phosphonate ABC transporter, permease protein PhnE [K02042]
- phnC (LWF01_09335): (GenBank) phosphonate ABC transporter ATP-binding protein [K02041; EC 7.3.2.2]
- LWF01_04120: glutamate ABC transporter substrate-binding protein [K10005]
- LWF01_04125: amino acid ABC transporter permease [K10006]
- LWF01_04130: amino acid ABC transporter permease [K10007]
- LWF01_04115: amino acid ABC transporter ATP-binding protein [K10008; EC 7.4.2.1]
- LWF01_04210: ABC transporter substrate-binding protein [K01999]
- LWF01_08400: branched-chain amino acid ABC transporter substrate-binding protein [K01999]
- LWF01_08405: ABC transporter substrate-binding protein [K01999]
- LWF01_16020: branched-chain amino acid ABC transporter substrate-binding protein [K01999]
- LWF01_04205: branched-chain amino acid ABC transporter permease [K01997]
- LWF01_08395: branched-chain amino acid ABC transporter permease [K01997]
- LWF01_08410: branched-chain amino acid ABC transporter permease [K01997]
- LWF01_16015: branched-chain amino acid ABC transporter permease [K01997]
- LWF01_04200: ATP-binding cassette domain-containing protein [K01995]
- LWF01_08390: branched-chain amino acid ABC transporter permease [K01998]
- LWF01_08415: branched-chain amino acid ABC transporter permease [K01998]
- LWF01_16010: branched-chain amino acid ABC transporter permease [K01998]
- LWF01_08385: ABC transporter ATP-binding protein [K01995]
- LWF01_08420: ABC transporter ATP-binding protein [K01995]
- LWF01_16005: ABC transporter ATP-binding protein [K01995]
- LWF01_04195: ABC transporter ATP-binding protein [K01996]
- LWF01_08380: ABC transporter ATP-binding protein [K01996]
- LWF01_08425: ABC transporter ATP-binding protein [K01996]
- LWF01_16000: ABC transporter ATP-binding protein [K01996]
- LWF01_13615: MetQ/NlpA family ABC transporter substrate-binding protein [K02073]
- LWF01_13620: methionine ABC transporter permease [K02072]
- LWF01_13625: ATP-binding cassette domain-containing protein [K02071]
- LWF01_10515: ABC transporter ATP-binding protein [K10823]
- LWF01_10530: ABC transporter family substrate-binding protein [K13889]
- LWF01_10525: ABC transporter permease [K13890]
- LWF01_10520: ABC transporter permease [K13891]
- LWF01_11685: ABC transporter ATP-binding protein [K13892]
- LWF01_08775: iron-siderophore ABC transporter substrate-binding protein [K25286]
- LWF01_09190: iron-siderophore ABC transporter substrate-binding protein [K25286]
- LWF01_11450: iron chelate uptake ABC transporter family permease subunit [K23186]
- LWF01_11455: iron chelate uptake ABC transporter family permease subunit [K23187]
- LWF01_11460: ABC transporter ATP-binding protein [K23188; EC 7.2.2.17, 7.2.2.-]
- LWF01_03620: biotin transporter BioY [K03523]
- LWF01_03630: energy-coupling factor transporter transmembrane protein EcfT [K16783]
- LWF01_03625: ABC transporter ATP-binding protein [K16784; EC 7.6.2.-]
- LWF01_18570: energy-coupling factor transporter transmembrane component T [K16785]
- LWF01_00485: ABC transporter permease [K09692]
- LWF01_00490: ATP-binding cassette domain-containing protein [K09693; EC 7.5.2.4]
- LWF01_14045: ABC transporter permease [K09813]
- LWF01_14050: ABC transporter ATP-binding protein [K09814; EC 7.6.2.-]
- ftsX (LWF01_11950): (GenBank) permease-like cell division protein FtsX [K09811]
- ftsE (LWF01_11955): (GenBank) cell division ATP-binding protein FtsE [K09812]
- LWF01_09900: ABC transporter ATP-binding protein [K18887]
- LWF01_09905: ABC transporter ATP-binding protein [K18888]
- cydD (LWF01_06105): (GenBank) thiol reductant ABC exporter subunit CydD [K16014]

This pathway is ABC transporters - Saxibacter everestensis.
KEGG pathway sevr02010
Class: Environmental Information Processing > Membrane transport

The ATP-binding cassette (ABC) transporters form one of the largest known protein families, and are widespread in bacteria, archaea, and eukaryotes. They couple ATP hydrolysis to active transport of a wide variety of substrates such as ions, sugars, lipids, sterols, peptides, proteins, and drugs. The structure of a prokaryotic ABC transporter usually consists of three components; typically two integral membrane proteins each having six transmembrane segments, two peripheral proteins that bind and hydrolyze ATP, and a periplasmic (or lipoprotein) substrate-binding protein. Many of the genes for the three components form operons as in fact observed in many bacterial and archaeal genomes. On the other hand, in a typical eukaryotic ABC transporter, the membrane spanning protein and the ATP-binding protein are fused, forming a multi-domain protein with the membrane-spanning domain (MSD) and the nucleotide-binding domain (NBD).
